Arginine biosynthesis in Polymorphum gilvum SL003B-26A1

Genome GCF_000192745.1 (Alphaproteobacteria); 12 of 12 orthologous groups present.

- ArgA, N-acetylglutamate synthase (COG1246; EC 2.3.1.1): SL003B_RS05960 (WP_013651924.1, 159 aa)
- ArgJ, Glutamate N-acetyltransferase (ornithine transacetylase) (COG1364; EC 2.3.1.1;EC 2.3.1.35): SL003B_RS02310 (WP_013651220.1, 413 aa)
- ArgB, N-acetylglutamate kinase (COG0548; EC 2.7.2.8): SL003B_RS18350 (WP_013654367.1, 295 aa)
- ArgC, N-acetyl-gamma-glutamylphosphate reductase (COG0002; EC 1.2.1.38): SL003B_RS00775 (WP_013650915.1, 316 aa)
- ArgD, Acetylornithine aminotransferase (COG0160; EC 2.6.1.11): SL003B_RS03660 (WP_013651468.1, 427 aa), SL003B_RS15725 (WP_242390255.1, 401 aa)
- ArgD, Acetylornithine aminotransferase (COG4992; EC 2.6.1.11;EC 2.6.1.17): SL003B_RS16520 (WP_013654004.1, 400 aa)
- ArgE, Acetylornithine deacetylase (COG0624; EC 3.5.1.16): SL003B_RS11410 (WP_013653000.1, 422 aa), SL003B_RS11415 (WP_013653001.1, 405 aa), SL003B_RS11585 (WP_013653031.1, 418 aa), SL003B_RS13350 (WP_013653385.1, 385 aa), SL003B_RS14515 (WP_041376178.1, 423 aa), SL003B_RS15055 (WP_013653723.1, 462 aa), SL003B_RS18395 (WP_013654376.1, 393 aa)
- CarA, Carbamoylphosphate synthase small subunit (COG0505; EC 6.3.5.5): SL003B_RS06390 (WP_013652009.1, 399 aa)
- CarB, Carbamoylphosphate synthase large subunit (COG0458; EC 6.3.5.5): SL003B_RS06370 (WP_013652005.1, 1120 aa)
- ArgF, Ornithine carbamoyltransferase (COG0078; EC 2.1.3.3): SL003B_RS16515 (WP_013654003.1, 309 aa)
- ArgG, Argininosuccinate synthase (COG0137; EC 6.3.4.5): SL003B_RS01145 (WP_013650992.1, 406 aa)
- ArgH, Argininosuccinate lyase (COG0165; EC 4.3.2.1): SL003B_RS00635 (WP_041375302.1, 461 aa)
